# Protein biosynthesis > cytosolic ribosome > small subunit (SSU) > SSU processome > TOZ assembly factor

Organism: Galdieria sulphuraria
Source: MapMan bin assignment (Mercator4 X4, Ensembl Plants 39)

Genes assigned to this bin (1):
- Gasu_03790 (U3 snoRNP component Utp13p-like protein)

Identifier: 17.1.2.2.9
Parent bin: Protein biosynthesis > cytosolic ribosome > small subunit (SSU) > SSU processome
